EMBL GEMs Azospirillum halopraeferens DSM 3675: Glutamate metabolism
Organism: Azospirillum halopraeferens DSM 3675
6 reactions and 8 genes.
The model file names no subsystems; reactions are grouped by the subsystem or pathway that their identifiers have in BiGG, VMH, KEGG or MetaCyc, so a group may be only a fragment of its pathway.

reaction | equation | compartment | EC | gene rule | PMID
GLNS: Glutamine synthetase | ATP + L-Glutamate + Ammonium => ADP + L-Glutamine + H+ + Phosphate | cytosol | 6.3.1.2 | WP_029008420.1 or WP_029008549.1 | -
GLUN: Glutaminase | L-Glutamine + H2O => L-Glutamate + Ammonium | cytosol | 6.3.5.5 | WP_084536777.1 | -
GLUDxi: Glutamate dehydrogenase  NAD | L-Glutamate + H2O + NAD+ => 2-Oxoglutarate + H+ + NADH + Ammonium | cytosol | 1.4.1.4 | WP_029010617.1 | -
GLUDy: Glutamate dehydrogenase (NADP) | L-Glutamate + H2O + NADP+ <=> 2-Oxoglutarate + H+ + NADPH + Ammonium | cytosol | 1.4.1.4 | WP_029009632.1 | -
GLUSx: Glutamate synthase  NADH2 | 2-Oxoglutarate + L-Glutamine + H+ + NADH => 2 L-Glutamate + NAD+ | cytosol | 1.4.1.14 | WP_029010654.1 and WP_035693570.1 | -
GLUSy: Glutamate synthase (NADPH) | 2-Oxoglutarate + L-Glutamine + H+ + NADPH => 2 L-Glutamate + NADP+ | cytosol | 1.4.1.13 | WP_029010654.1 and WP_029010655.1 | -

Genes: WP_029008420.1, WP_029008549.1, WP_029010617.1, WP_029009632.1, WP_084536777.1, WP_029010654.1, WP_035693570.1, WP_029010655.1